Organism: Nicoletella semolina. Proteins placed by automatic annotation (unreviewed entries).

Sub-pathway: ADP-L-glycero-beta-D-manno-heptose from D-glycero-beta-D-manno-heptose 7-phosphate
Step 3 of 4: D-glycero-beta-D-manno-heptose 1-phosphate adenylyltransferase (EC 2.7.7.70); D-glycero-beta-D-manno-heptose-7-phosphate kinase (EC 2.7.1.167). Genes: hldE (EV693_10964, A0A4V2SJT5)
  D-glycero-beta-D-manno-heptose 1-phosphate + ATP + H(+) = ADP-D-glycero-beta-D-manno-heptose + diphosphate [RHEA:27465]
  D-glycero-beta-D-manno-heptose 7-phosphate + ATP = D-glycero-beta-D-manno-heptose 1,7-bisphosphate + ADP + H(+) [RHEA:27473]
Step 4 of 4: ADP-glyceromanno-heptose 6-epimerase (EC 5.1.3.20). Genes: hldD (EV693_1028, A0A4R2NB27)
  ADP-D-glycero-beta-D-manno-heptose = ADP-L-glycero-beta-D-manno-heptose [RHEA:17577]

Pathway: ADP-L-glycero-beta-D-manno-heptose biosynthesis (nucleotide-sugar biosynthesis) in Nicoletella semolina.
